Organism: Columbina picui. Proteins placed by automatic annotation (unreviewed entries).

Member: sphingomyelin phosphodiesterase (EC 3.1.4.12). Genes: Smpd3 (COLPIC_R05745, A0A7K4RJS1)
  a sphingomyelin + H2O = phosphocholine + an N-acylsphing-4-enine + H(+) [RHEA:19253]
  an N-(acyl)-sphingosylphosphocholine + H2O = an N-acyl-sphingoid base + phosphocholine + H(+) [RHEA:45300]
  1-O-octadecyl-sn-glycero-3-phosphocholine + H2O = 1-O-octadecyl-sn-glycerol + phosphocholine + H(+) [RHEA:39923]
  a sphingosylphosphocholine + H2O = a sphingoid base + phosphocholine + H(+) [RHEA:45296]
  1-hexadecanoyl-sn-glycero-3-phosphocholine + H2O = 1-hexadecanoyl-sn-glycerol + phosphocholine + H(+) [RHEA:41119]
  N-(hexadecanoyl)-sphing-4-enine-1-phosphocholine + H2O = N-hexadecanoylsphing-4-enine + phosphocholine + H(+) [RHEA:45644]
  N-(15Z-tetracosenoyl)sphing-4-enine-1-phosphocholine + H2O = N-(15Z-tetracosenoyl)-sphing-4-enine + phosphocholine + H(+) [RHEA:45320]
  N-(tetracosanoyl)-sphing-4-enine-1-phosphocholine + H2O = N-tetracosanoyl-sphing-4-enine + phosphocholine + H(+) [RHEA:45324]
Member: ceramidase (EC 3.5.1.23). Genes: Acer2 (COLPIC_R00991, A0A7K4RVB5), Acer1 (COLPIC_R13290, A0A7K4SBD4)
  an N-acylsphing-4-enine + H2O = sphing-4-enine + a fatty acid [RHEA:20856]
  N-(9Z-octadecenoyl)-sphing-4-enine + H2O = sphing-4-enine + (9Z)-octadecenoate [RHEA:41299]
  an N-acylsphinganine + H2O = sphinganine + a fatty acid [RHEA:33551]
Member. Genes: Cers6 (COLPIC_R02813, A0A7K4RIT8), Cers3 (COLPIC_R02218, A0A7K4RTI0), Cers5 (COLPIC_R08980, A0A7K4S772), Cers1 (COLPIC_R00771, A0A7K4S975), Cers2_0 (COLPIC_R10594, A0A7K4S988), Cers2_1 (COLPIC_R01195, A0A7K4SH39)
  sphinganine + octadecanoyl-CoA = N-(octadecanoyl)-sphinganine + CoA + H(+) [RHEA:36547]
Member. Genes: Ugcg (COLPIC_R01962, A0A7K4RXK6)
  N-(9Z-octadecenoyl)-sphing-4-enine + UDP-alpha-D-xylose = beta-D-xylosyl-(1<->1')-N-(9Z-octadecenoyl)-sphing-4-enine + UDP + H(+) [RHEA:70247]
  UDP-alpha-D-xylose + an N-acylsphing-4-enine = a beta-D-xylosyl-(1<->1')-N-acylsphing-4-enine + UDP + H(+) [RHEA:70243]
Other members. Genes: Sptssb (COLPIC_R07952, A0A7K4S7F8)

Pathway: sphingolipid metabolism (lipid metabolism) in Columbina picui.
